One subsystem of EMBL GEMs Rufibacter ruber CCM 8646, a genome-scale metabolic model of Rufibacter ruber CCM 8646: 5 reactions and 3 genes.
The model file names no subsystems; reactions are grouped by the subsystem or pathway that their identifiers have in BiGG, VMH, KEGG or MetaCyc, so a group may be only a fragment of its pathway.

1. Nicotinamide ribonucleotide phosphohydrolase, EC 3.1.3.5
   H2O + NMN -> Phosphate + N Ribosylnicotinamide C11H15N2O5  (cytosol)
   Genes: WP_066829975.1 or WP_066830833.1

2. Purine nucleoside phosphorylase, EC 2.4.2.1
   Phosphate + N Ribosylnicotinamide C11H15N2O5 <-> H+ + Nicotinamide + Alpha-D-Ribose 1-phosphate  (cytosol)
   Genes: WP_066831690.1

3. Nucleotide phosphatase, EC 2.4.2.1
   H+ + Nicotinate + Alpha-D-Ribose 1-phosphate -> Phosphate + Nicotinate D-ribonucleoside  (cytosol)
   Genes: WP_066831690.1

4. Nicotinate D-ribonucleotide synthase (ATP), EC 2.7.1.173
   ATP + Nicotinate D-ribonucleoside -> ADP + H+ + Nicotinate D-ribonucleotide  (cytosol)
   Genes: WP_066830833.1

5. 5'-nucleotidase, EC 3.1.3.5
   H2O + Nicotinate D-ribonucleotide -> Phosphate + Nicotinate D-ribonucleoside  (cytosol)
   Genes: WP_066829975.1

Subsystem: NAD Metabolism